Organism: Phytopseudomonas straminea. Proteins placed by automatic annotation (unreviewed entries).

Sub-pathway: L-valine from pyruvate
Step 1 of 4: acetolactate synthase (EC 2.2.1.6). Genes: SAMN05216372_1066 (A0A1I1WKS2), SAMN05216372_1067 (A0A1I1WQY3)
  2 pyruvate + H(+) = (2S)-2-acetolactate + CO2 [RHEA:25249]
Step 2 of 4: ketol-acid reductoisomerase (NADP(+)) (EC 1.1.1.86); ketol-acid reductoisomerase [NAD(P)(+)] (EC 1.1.1.383). Genes: ilvC (SAMN05216372_1064, A0A1I1WRS1)
  (2R)-2,3-dihydroxy-3-methylbutanoate + NADP(+) = (2S)-2-acetolactate + NADPH + H(+) [RHEA:22068]
  (2R,3R)-2,3-dihydroxy-3-methylpentanoate + NADP(+) = (S)-2-ethyl-2-hydroxy-3-oxobutanoate + NADPH + H(+) [RHEA:13493]
Step 3 of 4: dihydroxy-acid dehydratase (EC 4.2.1.9). Genes: ilvD (SAMN05216372_11092, A0A1I1YB14)
  (2R,3R)-2,3-dihydroxy-3-methylpentanoate = (S)-3-methyl-2-oxopentanoate + H2O [RHEA:27694]
  (2R)-2,3-dihydroxy-3-methylbutanoate = 3-methyl-2-oxobutanoate + H2O [RHEA:24809]
Step 4 of 4: branched-chain-amino-acid transaminase (EC 2.6.1.42). Genes: SAMN05216372_103113 (A0A1I1U6S5)
  L-leucine + 2-oxoglutarate = 4-methyl-2-oxopentanoate + L-glutamate [RHEA:18321]
  L-valine + 2-oxoglutarate = 3-methyl-2-oxobutanoate + L-glutamate [RHEA:24813]
  L-isoleucine + 2-oxoglutarate = (S)-3-methyl-2-oxopentanoate + L-glutamate [RHEA:24801]

Pathway: L-valine biosynthesis (amino-acid biosynthesis) in Phytopseudomonas straminea.
